Nucleotide excision repair - Tsuneonella flava
KEGG pathway tfv03420
Organism: Tsuneonella flava (Prokaryotes > Bacteria > Alphaproteobacteria > Tsuneonella)
The steps and any description are KEGG's general ones. This genome's genes are matched to them by orthology.
Class: Genetic Information Processing > Replication and repair

Nucleotide excision repair (NER) is a mechanism to recognize and repair bulky DNA damage caused by compounds, environmental carcinogens, and exposure to UV-light. In humans hereditary defects in the NER pathway are linked to at least three diseases: xeroderma pigmentosum (XP), Cockayne syndrome (CS), and trichothiodystrophy (TTD). The repair of damaged DNA involves at least 30 polypeptides within two different sub-pathways of NER known as transcription-coupled repair (TCR-NER) and global genome repair (GGR-NER). TCR refers to the expedited repair of lesions located in the actively transcribed strand of genes by RNA polymerase II (RNAP II). In GGR-NER the first step of damage recognition involves XPC-hHR23B complex together with XPE complex (in prokaryotes, uvrAB complex). The following steps of GGR-NER and TCR-NER are similar.

## Genes
- mfd (IDJ81_10430): transcription-repair coupling factor [K03723; EC 5.6.2.4]
- uvrA (IDJ81_13065): excinuclease ABC subunit UvrA [K03701]
- uvrB (IDJ81_05650): excinuclease ABC subunit UvrB [K03702]
- uvrC (IDJ81_07450): excinuclease ABC subunit UvrC [K03703]
- IDJ81_10040: UvrD-helicase domain-containing protein [K03657; EC 5.6.2.4]
- IDJ81_11815: UvrD-helicase domain-containing protein [K03657; EC 5.6.2.4]
- polA (IDJ81_01415): DNA polymerase I [K02335; EC 2.7.7.7]
- ligA (IDJ81_12400): NAD-dependent DNA ligase LigA [K01972; EC 6.5.1.2]
